# Pentose phosphate pathway - Microbacterium aurantiacum
KEGG pathway mcw00030
Organism: Microbacterium aurantiacum (Prokaryotes > Bacteria > Actinomycetota > Microbacterium)
Derived from the reference map by orthology, which does not show that the pathway is active here.
Only part of this genome's gene assignments is listed here.
Class: Metabolism > Carbohydrate metabolism

[Pentose phosphate pathway (Pentose phosphate cycle) (module M00004, complete in this genome)]
Step 1: beta-D-Glucose 6-phosphate => D-Glucono-1,5-lactone 6-phosphate. beta-D-Glucose 6-phosphate + NADP+ <=> D-Glucono-1,5-lactone 6-phosphate + NADPH + H+ (R02736, EC 1.1.1.363, 1.1.1.49). Catalysed by glucose-6-phosphate 1-dehydrogenase: A8L33_09480. Alternatively: beta-D-Glucose 6-phosphate + NAD+ <=> D-Glucono-1,5-lactone 6-phosphate + NADH + H+ (R10907, EC 1.1.1.363). Catalysed by glucose-6-phosphate 1-dehydrogenase: A8L33_09480.
Step 2: D-Glucono-1,5-lactone 6-phosphate => 6-Phospho-D-gluconate. D-Glucono-1,5-lactone 6-phosphate + H2O <=> 6-Phospho-D-gluconate (R02035, EC 3.1.1.31). Catalysed by 6-phosphogluconolactonase: A8L33_09470.
Step 3: 6-Phospho-D-gluconate => D-Ribulose 5-phosphate. 6-Phospho-D-gluconate + NADP+ <=> D-Ribulose 5-phosphate + CO2 + NADPH + H+ (R01528, EC 1.1.1.44). Catalysed by 6-phosphogluconate dehydrogenase: A8L33_12645. Alternatively: 6-Phospho-D-gluconate + NAD+ <=> D-Ribulose 5-phosphate + CO2 + NADH + H+ (R10221, EC 1.1.1.343). Catalysed by 6-phosphogluconate dehydrogenase: A8L33_12645.
Step 4: D-Ribulose 5-phosphate <=> D-Xylulose 5-phosphate (R01529, EC 5.1.3.1). Catalysed by ribulose-phosphate 3-epimerase: A8L33_10170.
Step 5: From the product of step 3: D-Ribulose 5-phosphate <=> D-Ribose 5-phosphate. D-Ribose 5-phosphate <=> D-Ribulose 5-phosphate (R01056, EC 5.3.1.6). Catalysed by ribose 5-phosphate isomerase B: A8L33_11105.
Step 6: D-Ribose 5-phosphate + D-Xylulose 5-phosphate <=> Sedoheptulose 7-phosphate + D-Glyceraldehyde 3-phosphate. Sedoheptulose 7-phosphate + D-Glyceraldehyde 3-phosphate <=> D-Ribose 5-phosphate + D-Xylulose 5-phosphate (R01641, EC 2.2.1.1). Catalysed by transketolase: A8L33_09495.
Step 7: Sedoheptulose 7-phosphate + D-Glyceraldehyde 3-phosphate <=> D-Erythrose 4-phosphate + D-Fructose 6-phosphate (R08575, EC 2.2.1.2). Catalysed by transaldolase: A8L33_09490.
Step 8: D-Erythrose 4-phosphate + D-Xylulose 5-phosphate <=> D-Fructose 6-phosphate + D-Glyceraldehyde 3-phosphate. D-Fructose 6-phosphate + D-Glyceraldehyde 3-phosphate <=> D-Erythrose 4-phosphate + D-Xylulose 5-phosphate (R01067, EC 2.2.1.1). Catalysed by transketolase: A8L33_09495.
Step 9: D-Fructose 6-phosphate <=> alpha-D-Glucose 6-phosphate. alpha-D-Glucose 6-phosphate <=> D-Fructose 6-phosphate (R13199, EC 5.3.1.9). Catalysed by glucose-6-phosphate isomerase: A8L33_00955, A8L33_09485.
Step 10: alpha-D-Glucose 6-phosphate <=> beta-D-Glucose 6-phosphate (R02739, EC 5.3.1.9). Catalysed by glucose-6-phosphate isomerase: A8L33_00955, A8L33_09485.

[Formaldehyde assimilation, ribulose monophosphate pathway (module M00345, partly present)]
Step 1: D-Ribulose 5-phosphate + Formaldehyde <=> D-arabino-Hex-3-ulose 6-phosphate. Reaction R05338.
Step 2: D-arabino-Hex-3-ulose 6-phosphate <=> D-Fructose 6-phosphate. Reaction R05339.
Step 3: D-Fructose 6-phosphate => D-Fructose 1,6-bisphosphate. ATP + D-Fructose 6-phosphate <=> ADP + D-Fructose 1,6-bisphosphate (R00756, EC 2.7.1.11). Catalysed by ATP-dependent phosphofructokinase / diphosphate-dependent phosphofructokinase: A8L33_08300.
Step 4: D-Fructose 1,6-bisphosphate <=> D-Glyceraldehyde 3-phosphate. D-Fructose 1,6-bisphosphate <=> Glycerone phosphate + D-Glyceraldehyde 3-phosphate (R01068, EC 4.1.2.13). Catalysed by fructose-bisphosphate aldolase, class II: A8L33_12360.

[Further reactions]
- 2-Dehydro-3-deoxy-6-phospho-D-gluconate <=> D-Glyceraldehyde 3-phosphate + Pyruvate (R05605, EC 4.1.2.14). Catalysed by 2-dehydro-3-deoxyphosphogluconate aldolase / (4S)-4-hydroxy-2-oxoglutarate aldolase: A8L33_12640.
- D-Ribose 5-phosphate <=> 5-Phospho-alpha-D-ribose 1-diphosphate. ATP + D-Ribose 5-phosphate <=> AMP + 5-Phospho-alpha-D-ribose 1-diphosphate (R01049, EC 2.7.6.1). Catalysed by ribose-phosphate pyrophosphokinase: A8L33_12685.
- D-Fructose 6-phosphate <=> D-Fructose 1,6-bisphosphate. Diphosphate + D-Fructose 6-phosphate <=> Orthophosphate + D-Fructose 1,6-bisphosphate (R00764, EC 2.7.1.90). Catalysed by ATP-dependent phosphofructokinase / diphosphate-dependent phosphofructokinase: A8L33_08300.
- D-Fructose 1,6-bisphosphate => D-Fructose 6-phosphate. D-Fructose 1,6-bisphosphate + H2O <=> D-Fructose 6-phosphate + Orthophosphate (R00762, EC 3.1.3.11). Catalysed by fructose-1,6-bisphosphatase II: A8L33_12355.
- alpha-D-Glucose 6-phosphate <=> beta-D-Fructose 6-phosphate (R02740, EC 5.3.1.9). Catalysed by glucose-6-phosphate isomerase: A8L33_00955, A8L33_09485.
- D-Gluconic acid => 6-Phospho-D-gluconate. ATP + D-Gluconic acid <=> ADP + 6-Phospho-D-gluconate (R01737, EC 2.7.1.12). Catalysed by gluconokinase: A8L33_12635.
- D-Ribose <=> D-Ribose 5-phosphate. ATP + D-Ribose <=> ADP + D-Ribose 5-phosphate (R01051, EC 2.7.1.15). Catalysed by ribokinase: A8L33_05055.
- alpha-D-Ribose 1-phosphate <=> D-Ribose 5-phosphate (R01057, EC 5.4.2.2). Catalysed by phosphoglucomutase: A8L33_01635.
- 2-Deoxy-D-ribose 5-phosphate <=> D-Glyceraldehyde 3-phosphate. 2-Deoxy-D-ribose 5-phosphate <=> D-Glyceraldehyde 3-phosphate + Acetaldehyde (R01066, EC 4.1.2.4). Catalysed by deoxyribose-phosphate aldolase: A8L33_08270.
- Deoxyribose <=> 2-Deoxy-D-ribose 5-phosphate. 2-Deoxy-D-ribose 5-phosphate + ADP <=> Deoxyribose + ATP (R02750, EC 2.7.1.15). Catalysed by ribokinase: A8L33_05055.

[Modules complete in this genome]
- Pentose phosphate pathway (Pentose phosphate cycle) (M00004)
- PRPP biosynthesis, ribose-5P => PRPP (M00005)
- Pentose phosphate pathway, oxidative phase, glucose-6P => ribulose-5P (M00006)
- Pentose phosphate pathway, non-oxidative phase, fructose-6P => ribose-5P (M00007)
